Organism: Isoptericola jiangsuensis. Proteins placed by automatic annotation (unreviewed entries).

Sub-pathway: (S)-lactate from pyruvate
Step 1 of 1: L-lactate dehydrogenase (EC 1.1.1.27). Genes: ldh (ATJ88_1495, A0A2A9EVQ1)
  (S)-lactate + NAD(+) = pyruvate + NADH + H(+) [RHEA:23444]

Pathway: pyruvate fermentation to lactate (fermentation) in Isoptericola jiangsuensis.
